Organism: Coffea canephora
Source: MapMan bin assignment (PLAZA 5.0)

Genes assigned to this bin (1):
- Cc08_g00500

MapMan bin: Carbohydrate metabolism > starch metabolism > granule initiation > initiation factor (MRC/PII1)
Identifier: 3.2.1.3
Parent bin: Carbohydrate metabolism > starch metabolism > granule initiation
